Glycerophospholipid metabolism in Sagittula marina

Class: Membrane lipid metabolism. Proteins placed by automatic annotation (unreviewed entries).

Member: glycerol-3-phosphate dehydrogenase [NAD(P)(+)] (EC 1.1.1.94); glycerol-3-phosphate dehydrogenase (NAD(+)) (EC 1.1.1.8). Genes: gpsA (GGQ68_004066, A0A7W6DRA2), gpsA (GGQ68_002548, A0A7W6GSP2)
  sn-glycerol 3-phosphate + NAD(+) = dihydroxyacetone phosphate + NADH + H(+) [RHEA:11092]
  sn-glycerol 3-phosphate + NADP(+) = dihydroxyacetone phosphate + NADPH + H(+) [RHEA:11096]
